Organism: Rattus norvegicus (translated from human by orthology)
Modification: phosphorylation
Evidence: text mining, prediction, high-throughput screens or automatic expansion of pathway diagrams; not curated as such by hand; the effect may be indirect

Proteins and sites reported downstream:
Yap1: Ser112 [Sparser; PMID 23949920]; Ser127 [Sparser; PMID 23949920]

Upstream protein: Ctnna1